# Pyrimidine metabolism - Staphylococcus lugdunensis HKU09-01
KEGG pathway slg00240
Organism: Staphylococcus lugdunensis HKU09-01 (Prokaryotes > Bacteria > Bacilli > Staphylococcus)
Projected from a reference pathway through KEGG orthologs, so not all of it need apply to this organism.
Class: Metabolism > Nucleotide metabolism

[Pyrimidine ribonucleotide biosynthesis, UMP => UDP/UTP,CDP/CTP (module M00052, complete in this genome)]
1) UMP <=> UDP. ATP + UMP <=> ADP + UDP (R00158, EC 2.7.4.22). Catalysed by uridylate kinase: SLGD_01637.
2) UDP <=> UTP. ATP + UDP <=> ADP + UTP (R00156, EC 2.7.4.6). Catalysed by nucleoside-diphosphate kinase: SLGD_01438.
3) UTP => CTP. ATP + UTP + Ammonia <=> ADP + Orthophosphate + CTP (R00571, EC 6.3.4.2). Catalysed by CTP synthase: SLGD_00897. Alternatively: ATP + UTP + L-Glutamine + H2O <=> ADP + Orthophosphate + CTP + L-Glutamate (R00573, EC 6.3.4.2). Catalysed by CTP synthase: SLGD_00897.
4) CTP <=> CDP. ATP + CDP <=> ADP + CTP (R00570, EC 2.7.4.6). Catalysed by nucleoside-diphosphate kinase: SLGD_01438.

[Deoxyribonucleotide biosynthesis, ADP/GDP/CDP/UDP => dATP/dGTP/dCTP/dUTP (module M00053, complete in this genome)]
1) ADP => dADP. dADP + Thioredoxin disulfide + H2O <=> Thioredoxin + ADP (R02017, EC 1.17.4.1). Catalysed by ribonucleoside-diphosphate reductase alpha chain: SLGD_02101; ribonucleoside-diphosphate reductase beta chain: SLGD_02100.
2) dADP => dATP. ATP + dADP <=> ADP + dATP (R01137, EC 2.7.4.6). Catalysed by nucleoside-diphosphate kinase: SLGD_01438.
3) New starting compound: GDP => dGDP. dGDP + Thioredoxin disulfide + H2O <=> GDP + Thioredoxin (R02019, EC 1.17.4.1). Catalysed by ribonucleoside-diphosphate reductase alpha chain: SLGD_02101; ribonucleoside-diphosphate reductase beta chain: SLGD_02100.
4) dGDP => dGTP. ATP + dGDP <=> ADP + dGTP (R01857, EC 2.7.4.6). Catalysed by nucleoside-diphosphate kinase: SLGD_01438.
5) New starting compound: CDP => dCDP. dCDP + Thioredoxin disulfide + H2O <=> Thioredoxin + CDP (R02024, EC 1.17.4.1). Catalysed by ribonucleoside-diphosphate reductase alpha chain: SLGD_02101; ribonucleoside-diphosphate reductase beta chain: SLGD_02100.
6) dCDP <=> dCTP. ATP + dCDP <=> ADP + dCTP (R02326, EC 2.7.4.6). Catalysed by nucleoside-diphosphate kinase: SLGD_01438.
7) New starting compound: UDP => dUDP. dUDP + Thioredoxin disulfide + H2O <=> Thioredoxin + UDP (R02018, EC 1.17.4.1). Catalysed by ribonucleoside-diphosphate reductase alpha chain: SLGD_02101; ribonucleoside-diphosphate reductase beta chain: SLGD_02100.
8) dUDP <=> dUTP. ATP + dUDP <=> ADP + dUTP (R02331, EC 2.7.4.6). Catalysed by nucleoside-diphosphate kinase: SLGD_01438.

[De novo pyrimidine biosynthesis, glutamine (+ PRPP) => UMP (module M00051, partly present)]
1) L-Glutamine => Carbamoyl phosphate. 2 ATP + L-Glutamine + HCO3- + H2O <=> 2 ADP + Orthophosphate + L-Glutamate + Carbamoyl phosphate (R00575, EC 6.3.5.5). Catalysed by carbamoyl-phosphate synthase large subunit: SLGD_01701; carbamoyl-phosphate synthase small subunit: SLGD_01702.
2) Carbamoyl phosphate => N-Carbamoyl-L-aspartate. Carbamoyl phosphate + L-Aspartate <=> Orthophosphate + N-Carbamoyl-L-aspartate (R01397, EC 2.1.3.2). Catalysed by aspartate carbamoyltransferase catalytic subunit: SLGD_01704.
3) N-Carbamoyl-L-aspartate <=> (S)-Dihydroorotate. (S)-Dihydroorotate + H2O <=> N-Carbamoyl-L-aspartate (R01993, EC 3.5.2.3). Catalysed by dihydroorotase: SLGD_01703.
4) (S)-Dihydroorotate <=> Orotate. (S)-Dihydroorotate + Fumarate <=> Orotate + Succinate (R01867, EC 1.3.98.1). Catalysed by dihydroorotate dehydrogenase (fumarate): SLGD_00405.
5) Orotate + 5-Phospho-alpha-D-ribose 1-diphosphate <=> Orotidine 5'-phosphate. Orotidine 5'-phosphate + Diphosphate <=> Orotate + 5-Phospho-alpha-D-ribose 1-diphosphate (R01870, EC 2.4.2.10). Catalysed by orotate phosphoribosyltransferase: SLGD_01699.
6) Orotidine 5'-phosphate => UMP. Orotidine 5'-phosphate <=> UMP + CO2 (R00965, EC 4.1.1.23). Catalysed by orotidine-5'-phosphate decarboxylase: SLGD_01700.

[Pyrimidine deoxyribonucleotide biosynthesis, UDP => dTTP (module M00938, partly present)]
1) UDP => dUDP. Reaction R02018 (SLGD_02101, SLGD_02100), as in step 7 of module M00053.
2) dUDP <=> dUTP. Reaction R02331 (SLGD_01438), as in step 8 of module M00053.
3) dUTP => dUMP. Reaction R02100. No gene is listed for this step.
4) dUMP => dTMP. dUMP + 5,10-Methylenetetrahydrofolate <=> Dihydrofolate + dTMP (R02101, EC 2.1.1.45). Catalysed by thymidylate synthase: SLGD_01520.
5) dTMP => dTDP. ATP + dTMP <=> ADP + dTDP (R02094, EC 2.7.4.9). Catalysed by dTMP kinase: SLGD_02426.
6) dTDP <=> dTTP. ATP + dTDP <=> ADP + dTTP (R02093, EC 2.7.4.6). Catalysed by nucleoside-diphosphate kinase: SLGD_01438.

[Further reactions]
- Uracil => UMP. UMP + Diphosphate <=> Uracil + 5-Phospho-alpha-D-ribose 1-diphosphate (R00966, EC 2.4.2.9). Catalysed by uracil phosphoribosyltransferase: SLGD_00912; pyrimidine operon attenuation protein / uracil phosphoribosyltransferase: SLGD_01706.
- Uridine => UMP. ATP + Uridine <=> ADP + UMP (R00964, EC 2.7.1.48). Catalysed by uridine kinase: SLGD_01308.
- Uracil <=> Pseudouridine 5'-phosphate. Uracil + D-Ribose 5-phosphate <=> Pseudouridine 5'-phosphate + H2O (R01055, EC 4.2.1.70). Catalysed by pseudouridylate synthase: SLGD_00273.
- Uridine => UMP. UTP + Uridine <=> UDP + UMP (R00967). Catalysed by uridine kinase: SLGD_01308.
- Uridine => UMP. GTP + Uridine <=> GDP + UMP (R00968, EC 2.7.1.48). Catalysed by uridine kinase: SLGD_01308.
- Uridine => UMP. ITP + Uridine <=> IDP + UMP (R00970). Catalysed by uridine kinase: SLGD_01308.
- Uridine <=> Uracil. Uridine + Orthophosphate <=> Uracil + alpha-D-Ribose 1-phosphate (R01876, EC 2.4.2.2). Catalysed by pyrimidine-nucleoside phosphorylase: SLGD_00879.
- Uridine => UMP. dGTP + Uridine <=> dGDP + UMP (R01880). Catalysed by uridine kinase: SLGD_01308.
- Uridine => UMP. dTTP + Uridine <=> dTDP + UMP (R02097). Catalysed by uridine kinase: SLGD_01308.
- Uridine => UMP. dCTP + Uridine <=> dCDP + UMP (R02327). Catalysed by uridine kinase: SLGD_01308.
- Uridine => UMP. dUTP + Uridine <=> dUDP + UMP (R02332). Catalysed by uridine kinase: SLGD_01308.
- dUMP => dUDP. ATP + dUMP <=> ADP + dUDP (R02098, EC 2.7.4.9). Catalysed by dTMP kinase: SLGD_02426.
- Deoxyuridine => dUMP. ATP + Deoxyuridine <=> ADP + dUMP (R02099, EC 2.7.1.21). Catalysed by thymidine kinase: SLGD_00905.
- Deoxyuridine <=> Uracil. Deoxyuridine + Orthophosphate <=> Uracil + 2-Deoxy-D-ribose 1-phosphate (R02484, EC 2.4.2.2). Catalysed by pyrimidine-nucleoside phosphorylase: SLGD_00879.
- Thymidine => dTMP. ATP + Thymidine <=> ADP + dTMP (R01567, EC 2.7.1.21). Catalysed by thymidine kinase: SLGD_00905.
- Thymidine <=> Thymine + 2-Deoxy-D-ribose 1-phosphate. Thymidine + Orthophosphate <=> Thymine + 2-Deoxy-D-ribose 1-phosphate (R01570, EC 2.4.2.2). Catalysed by pyrimidine-nucleoside phosphorylase: SLGD_00879.
- UTP => dUTP. UTP + Formate <=> dUTP + CO2 + H2O (R11635, EC 1.1.98.6). Catalysed by ribonucleoside-triphosphate reductase (formate): SLGD_00365.
- Cytosine <=> Cytidine. Cytidine + Orthophosphate <=> Cytosine + alpha-D-Ribose 1-phosphate (R02296, EC 2.4.2.2). Catalysed by pyrimidine-nucleoside phosphorylase: SLGD_00879.
- Cytidine => CMP. ATP + Cytidine <=> ADP + CMP (R00513, EC 2.7.1.48). Catalysed by uridine kinase: SLGD_01308.
- Cytidine => CMP. UTP + Cytidine <=> UDP + CMP (R00516). Catalysed by uridine kinase: SLGD_01308.
- CMP <=> CDP. ATP + CMP <=> ADP + CDP (R00512, EC 2.7.4.25). Catalysed by CMP/dCMP kinase: SLGD_01430.
- dCMP => dUMP. dCMP + H2O <=> dUMP + Ammonia (R01663, EC 3.5.4.12). Catalysed by dCMP deaminase: dCMP deaminase (SLGD_01326).
- Deoxycytidine => dCMP. ATP + Deoxycytidine <=> ADP + dCMP (R01666, EC 2.7.1.74). Catalysed by deoxyadenosine/deoxycytidine kinase: SLGD_02327.
- dCMP <=> dCDP. ATP + dCMP <=> ADP + dCDP (R01665, EC 2.7.4.25). Catalysed by CMP/dCMP kinase: SLGD_01430.
- 2'-Deoxy-5-hydroxymethylcytidine-5'-diphosphate => 2'-Deoxy-5-hydroxymethylcytidine-5'-triphosphate. 2'-Deoxy-5-hydroxymethylcytidine-5'-diphosphate + ATP <=> 2'-Deoxy-5-hydroxymethylcytidine-5'-triphosphate + ADP (R00139, EC 2.7.4.6). Catalysed by nucleoside-diphosphate kinase: SLGD_01438.
- Deoxycytidine => Deoxyuridine. Deoxycytidine + H2O <=> Deoxyuridine + Ammonia (R02485, EC 3.5.4.5). Catalysed by cytidine deaminase: SLGD_01347.
- Cytidine => CMP. GTP + Cytidine <=> GDP + CMP (R00517, EC 2.7.1.48). Catalysed by uridine kinase: SLGD_01308.
- Cytidine => CMP. dATP + Cytidine <=> dADP + CMP (R01548). Catalysed by uridine kinase: SLGD_01308.
- Cytidine => Uridine. Cytidine + H2O <=> Uridine + Ammonia (R01878, EC 3.5.4.5). Catalysed by cytidine deaminase: SLGD_01347.
- Cytidine => CMP. dGTP + Cytidine <=> dGDP + CMP (R02091). Catalysed by uridine kinase: SLGD_01308.
- Cytidine => CMP. dCTP + Cytidine <=> dCDP + CMP (R02371). Catalysed by uridine kinase: SLGD_01308.
- Cytidine => CMP. dUTP + Cytidine <=> dUDP + CMP (R02372). Catalysed by uridine kinase: SLGD_01308.
- CTP => dCTP. CTP + Formate <=> dCTP + CO2 + H2O (R11636, EC 1.1.98.6). Catalysed by ribonucleoside-triphosphate reductase (formate): SLGD_00365.
- 2',3'-Cyclic UMP => 3'-UMP. 2',3'-Cyclic UMP + H2O <=> 3'-UMP (R03538, EC 3.1.4.16). Catalysed by 2',3'-cyclic-nucleotide 2'-phosphodiesterase / 3'-nucleotidase: SLGD_00530; 2',3'-cyclic-nucleotide 2'-phosphodiesterase: SLGD_01606.
- 3'-UMP => Uridine. 3'-UMP + H2O <=> Uridine + Orthophosphate (R01877, EC 3.1.3.6). Catalysed by 2',3'-cyclic-nucleotide 2'-phosphodiesterase / 3'-nucleotidase: SLGD_00530.
- 2',3'-Cyclic CMP => 3'-CMP. 2',3'-Cyclic CMP + H2O <=> 3'-CMP (R03929, EC 3.1.4.16). Catalysed by 2',3'-cyclic-nucleotide 2'-phosphodiesterase / 3'-nucleotidase: SLGD_00530; 2',3'-cyclic-nucleotide 2'-phosphodiesterase: SLGD_01606.
- 3'-CMP => Cytidine. 3'-CMP + H2O <=> Cytidine + Orthophosphate (R02370, EC 3.1.3.6). Catalysed by 2',3'-cyclic-nucleotide 2'-phosphodiesterase / 3'-nucleotidase: SLGD_00530.

[Modules complete in this genome]
- Pyrimidine ribonucleotide biosynthesis, UMP => UDP/UTP,CDP/CTP (M00052)
- Deoxyribonucleotide biosynthesis, ADP/GDP/CDP/UDP => dATP/dGTP/dCTP/dUTP (M00053)
